# Glutathione metabolism - Chaetura pelagica (chimney swift)
KEGG pathway cpea00480
Organism: Chaetura pelagica (chimney swift) (Eukaryotes > Animals > Birds > other Neoaves)
Derived from the reference map by orthology, which does not show that the pathway is active here.
Class: Metabolism > Metabolism of other amino acids

[Glutathione biosynthesis, glutamate => glutathione (module M00118, complete in this genome)]
1. L-Glutamate => gamma-L-Glutamyl-L-cysteine. ATP + L-Glutamate + L-Cysteine <=> ADP + Orthophosphate + gamma-L-Glutamyl-L-cysteine (R00894, EC 6.3.2.2). Catalysed by glutamate---cysteine ligase catalytic subunit: GCLC (104390095); glutamate---cysteine ligase regulatory subunit: GCLM (104396865).
2. gamma-L-Glutamyl-L-cysteine => Glutathione. ATP + gamma-L-Glutamyl-L-cysteine + Glycine <=> ADP + Orthophosphate + Glutathione (R00497, EC 6.3.2.3). Catalysed by glutathione synthase: GSS (104389403).

[Further reactions]
- gamma-L-Glutamyl-L-cysteine => L-Cysteine + 5-Oxoproline. gamma-L-Glutamyl-L-cysteine <=> 5-Oxoproline + L-Cysteine (R02743, EC 4.3.2.9). Catalysed by gamma-glutamylcyclotransferase: GGCT (104397606).
- 5-Oxoproline => L-Glutamate. ATP + 5-Oxoproline + 2 H2O <=> ADP + Orthophosphate + L-Glutamate (R00251, EC 3.5.2.9). Catalysed by 5-oxoprolinase (ATP-hydrolysing): OPLAH (104393643).
- NADPH + Glutathione disulfide => NADP+ + Glutathione. 2 Glutathione + NADP+ <=> Glutathione disulfide + NADPH + H+ (R00115, EC 1.8.1.7). Catalysed by glutathione reductase (NADPH): GSR (104392856).
- Glutathione => Glutathione disulfide. Hydrogen peroxide + 2 Glutathione <=> Glutathione disulfide + 2 H2O (R00274, EC 1.11.1.9). Catalysed by glutathione peroxidase: GPX2 (104384812), GPX1 (104385053), GPX3 (104392706), GPX7 (104394433), GPX8 (104395626).
- Glutathione => Cys-Gly + L-Glutamate. Glutathione + H2O <=> Cys-Gly + L-Glutamate (R00494, EC 3.4.19.13). Catalysed by gamma-glutamyltranspeptidase / glutathione hydrolase: GGT7 (104390674); gamma-glutamyltranspeptidase / glutathione hydrolase / leukotriene-C4 hydrolase: GGT5 (104395121), GGT1 (104395122).
- Cys-Gly => Glycine + L-Cysteine. Cys-Gly + H2O <=> L-Cysteine + Glycine (R00899, EC 3.4.11.1, 3.4.11.2). Catalysed by aminopeptidase N: ANPEP (104393343); cytosol aminopeptidase: LAP3 (104393616).
- Glutathione + L-Amino acid => (5-L-Glutamyl)-L-amino acid + Cys-Gly. Glutathione + L-Amino acid <=> Cys-Gly + (5-L-Glutamyl)-L-amino acid (R01262, EC 2.3.2.2). Catalysed by gamma-glutamyltranspeptidase / glutathione hydrolase: GGT7; gamma-glutamyltranspeptidase / glutathione hydrolase / leukotriene-C4 hydrolase: GGT5, GGT1.
- (5-L-Glutamyl)-L-amino acid <=> 5-Oxoproline + L-Amino acid (R03749, EC 4.3.2.9). Catalysed by gamma-glutamylcyclotransferase: GGCT.
- Glutathione => Glutathione disulfide. Insulin + 2 Glutathione <=> Reduced insulin + Glutathione disulfide (R02824, EC 1.8.4.2). Catalysed by protein-disulfide reductase (glutathione): TXNDC12 (104394443).
- Glutathione => Glutathione disulfide. Lipid hydroperoxide + 2 Glutathione <=> Lipid + Glutathione disulfide + 2 H2O (R03167, EC 1.11.1.12). Catalysed by phospholipid-hydroperoxide glutathione peroxidase: GPX4 (104392460).
- RX + Glutathione => R-S-Glutathione. RX + Glutathione <=> Halide + R-S-Glutathione (R03522, EC 2.5.1.18). Catalysed by glutathione S-transferase: 104390087, 104390088, 104390089, 104390090, MGST3 (104392903), MGST1 (104393443), 104395115, 104395167, 104397887, MGST2 (104398774); prostaglandin-H2 D-isomerase / glutathione transferase: HPGDS (104392010); glutathione S-transferase kappa 1: GSTK1 (104389777); glutathione transferase: LANCL1 (104388016).
- R-S-Glutathione => R-S-Cysteinylglycine + L-Glutamate. R-S-Glutathione + H2O <=> R-S-Cysteinylglycine + L-Glutamate (R03916, EC 2.3.2.2). Catalysed by gamma-glutamyltranspeptidase / glutathione hydrolase: GGT7; gamma-glutamyltranspeptidase / glutathione hydrolase / leukotriene-C4 hydrolase: GGT5, GGT1.
- R-S-Cysteinylglycine => S-Substituted L-cysteine + Glycine. R-S-Cysteinylglycine + H2O <=> S-Substituted L-cysteine + Glycine (R04951, EC 3.4.11.1, 3.4.11.2). Catalysed by aminopeptidase N: ANPEP; cytosol aminopeptidase: LAP3.
- Glutathione => Glutathione disulfide. Protein dithiol + Glutathione disulfide <=> Protein disulfide + 2 Glutathione (R03915, EC 1.8.4.2). Catalysed by protein-disulfide reductase (glutathione): TXNDC12.
- Glutathione <=> Cys-Gly + 5-Oxoproline (R11861, EC 4.3.2.7). Catalysed by glutathione-specific gamma-glutamylcyclotransferase: CHAC1 (104390468), CHAC2 (104395283).
- Glutathione => Glutathione disulfide. 2 Glutathione + ROOH <=> Glutathione disulfide + H2O + ROH (R12578, EC 1.11.1.27). Catalysed by peroxiredoxin 6: PRDX6 (104390715).
- Spermidine => Spermine. S-Adenosylmethioninamine + Spermidine <=> 5'-Methylthioadenosine + Spermine (R02869, EC 2.5.1.22). Catalysed by spermine synthase: SMS (104388343).
- Tryparedoxin => Tryparedoxin disulfide. 2'-Deoxyribonucleoside diphosphate + Tryparedoxin disulfide + H2O <=> Ribonucleoside diphosphate + Tryparedoxin (R08363, EC 1.17.4.1). Catalysed by ribonucleoside-diphosphate reductase subunit M1: RRM1 (104398224); ribonucleoside-diphosphate reductase subunit M2: RRM2 (104390064), RRM2B (104396603).
- Trypanothione => Trypanothione disulfide. 2'-Deoxyribonucleoside diphosphate + Trypanothione disulfide + H2O <=> Ribonucleoside diphosphate + Trypanothione (R08364, EC 1.17.4.1). Catalysed by ribonucleoside-diphosphate reductase subunit M1: RRM1; ribonucleoside-diphosphate reductase subunit M2: RRM2, RRM2B.
- NADP+ => NADPH. Isocitrate + NADP+ <=> 2-Oxoglutarate + CO2 + NADPH + H+ (R00267, EC 1.1.1.42). Catalysed by isocitrate dehydrogenase: IDH1 (104387428), IDH2 (104393342).
- NADP+ => NADPH. 6-Phospho-D-gluconate + NADP+ <=> D-Ribulose 5-phosphate + CO2 + NADPH + H+ (R01528, EC 1.1.1.44). Catalysed by 6-phosphogluconate dehydrogenase: PGD (104395448).
- L-Ornithine => Putrescine. L-Ornithine <=> Putrescine + CO2 (R00670, EC 4.1.1.17). Catalysed by ornithine decarboxylase: ODC1 (104390062).
- Putrescine => Spermidine. S-Adenosylmethioninamine + Putrescine <=> 5'-Methylthioadenosine + Spermidine (R01920, EC 2.5.1.16). Catalysed by spermidine synthase: SRM (104395537).
- Cadaverine => Aminopropylcadaverine. S-Adenosylmethioninamine + Cadaverine <=> 5'-Methylthioadenosine + Aminopropylcadaverine (R08359, EC 2.5.1.16). Catalysed by spermidine synthase: SRM.

[Compounds on the reference map, across all species]
NADPH; NADP+; Acetyl-CoA; L-Glutamate; Glycine; Glutathione; Ascorbate; L-Ornithine; L-Cysteine; Glutathione disulfide; Putrescine; L-Amino acid; Spermidine; gamma-L-Glutamyl-L-cysteine; Spermine; RX; Cys-Gly; Cadaverine; 5-Oxoproline; Trypanothione; R-S-Glutathione; Trypanothione disulfide; Bis-gamma-glutamylcystine; (5-L-Glutamyl)-L-amino acid; Dehydroascorbate; S-Substituted L-cysteine; S-Substituted N-acetyl-L-cysteine; R-S-Cysteinylglycine; Glutathionylspermidine; Glutathionylspermine; Bis(glutathionyl)spermine; Bis(glutathionyl)spermine disulfide; Aminopropylcadaverine; Glutathionylaminopropylcadaverine; Homotrypanothione; Homotrypanothione disulfide; Tryparedoxin; Tryparedoxin disulfide

[Modules complete in this genome]
- Glutathione biosynthesis, glutamate => glutathione (M00118)

[Related pathways]
- Arginine biosynthesis; Alanine, aspartate and glutamate metabolism; Cysteine and methionine metabolism; Taurine and hypotaurine metabolism
